L-cysteine biosynthesis in Salimicrobium halophilum

Class: Amino-acid biosynthesis. Proteins placed by automatic annotation (unreviewed entries).

Sub-pathway: L-cysteine from L-serine
Step 1 of 2: serine O-acetyltransferase (EC 2.3.1.30). Genes: SAMN04490247_2958 (A0A1G8W0E0)
  L-serine + acetyl-CoA = O-acetyl-L-serine + CoA [RHEA:24560]
Step 2 of 2: cysteine synthase (EC 2.5.1.47). Genes: SAMN04490247_1552 (A0A1G8SVN9), SAMN04490247_3017 (A0A1G8W3Y5)
  O-acetyl-L-serine + hydrogen sulfide = L-cysteine + acetate [RHEA:14829]
